Pathway: Cobalamin transport and metabolism - Penaeus chinensis (fleshy prawn)
KEGG pathway pchn04980
Organism: Penaeus chinensis (fleshy prawn) (Eukaryotes > Animals > other Arthropods > Crustaceans)
The steps and any description are KEGG's general ones. This genome's genes are matched to them by orthology.
Class: Organismal Systems > Digestive system

Interactions and regulation (reference wiring, genes placed by orthology):
* 125036645 [ZNF143_76] binds Hcf.
* 125043235 [MMAB] activates Cob(II)alamin by binding.
* Cobamide coenzyme activates 125031102 [MUT].
* Cobamide coenzyme binds mRpL16.
* mRpL16 binds 125031102 [MUT].
* Cob(II)alamin binds 125029489 [MMADHC].
* Cob(II)alamin activates 125029489 [MMADHC] by binding.
* 125029489 [MMADHC] changes state to Cob(II)alamin.
* [Methionine synthase]-cob(II)alamin activates 125040353 [MTRR] by binding.

Genes:
* 125025952: lysosomal cobalamin transporter ABCD4-like isoform X1 [K05678; EC 7.6.2.8]
* 125029489: cobalamin trafficking protein CblD-like isoform X1 [K26006]
* 125043235: corrinoid adenosyltransferase-like [K00798; EC 2.5.1.17]
* mRpL16 (125037754): methylmalonic aciduria type A protein, mitochondrial-like isoform X1 [K07588; EC 3.6.5.-]
* 125031102: methylmalonyl-CoA mutase, mitochondrial-like [K01847; EC 5.4.99.2]
* 125040353: methionine synthase reductase-like isoform X1 [K00597; EC 1.16.1.8]
* 125025745: methionine synthase-like [K00548; EC 2.1.1.13]
* 125036645: LOW QUALITY PROTEIN: zinc finger protein 143-like [K20828]
* Hcf (125029406): host cell factor-like isoform X1 [K14966]
* 125034702: peroxiredoxin-2-like isoform X1 [K13279; EC 1.11.1.24]
* 125040025: peroxiredoxin 1-like [K13279; EC 1.11.1.24]
